# Protein export - Micropterus salmoides (largemouth bass)
KEGG pathway msam03060
Organism: Micropterus salmoides (largemouth bass) (Eukaryotes > Animals > Fishes > other Teleostei)
The steps and any description are KEGG's general ones. This genome's genes are matched to them by orthology.
Class: Genetic Information Processing > Folding, sorting and degradation

Genes
  get3 (119899647): ATPase GET3 [K01551; EC 7.3.2.7, 7.3.-.-]
  srp14 (119910553): signal recognition particle subunit SRP14 [K03104]
  srp19 (119891609): signal recognition particle subunit SRP19 [K03105]
  119910045: signal recognition particle 54 kDa protein [K03106; EC 3.6.5.4]
  srp54 (119910418): signal recognition particle 54 kDa protein [K03106; EC 3.6.5.4]
  srp68 (119899320): signal recognition particle subunit SRP68 [K03107]
  srp72 (119888290): signal recognition particle subunit SRP72 [K03108]
  srp9 (119909144): signal recognition particle subunit SRP9 [K03109]
  119918279: signal recognition particle subunit SRP9 [K03109]
  oxa1l (119912390): YidC/Oxa1 family membrane protein insertase [K03217]
  sec61g (119908561): protein transport protein Sec61 subunit gamma [K07342]
  sec61b (119897674): protein transport protein Sec61 subunit beta [K09481]
  hspa5 (119914179): endoplasmic reticulum chaperone BiP [K09490; EC 5.6.1.10]
  sec63 (119908482): translocation protein SEC63 homolog [K09540]
  immp1l (119890178): mitochondrial inner membrane protease subunit 1 [K09647; EC 3.4.21.-]
  immp2l (119894065): mitochondrial inner membrane protease subunit 2 [K09648; EC 3.4.21.-]
  119886127: protein transport protein Sec61 subunit alpha-like 1 [K10956]
  sec61a1a (119886256): protein transport protein Sec61 subunit alpha-like 1 [K10956]
  srprb (119882816): signal recognition particle receptor subunit beta [K12272]
  sec62 (119901881): translocation protein SEC62 [K12275]
  spcs1 (119885623): signal peptidase complex subunit 1 [K12946; EC 3.4.-.-]
  spcs2 (119882989): signal peptidase complex subunit 2 [K12947; EC 3.4.-.-]
  spcs3 (119914196): signal peptidase complex subunit 3 [K12948; EC 3.4.-.-]
  sec11a (119890501): signal peptidase complex catalytic subunit SEC11A [K13280; EC 3.4.21.89]
  srpra (119883424): signal recognition particle receptor subunit alpha [K13431]
  sgta (119888389): small glutamine-rich tetratricopeptide repeat-containing protein alpha [K16365]
  get1 (119882944): guided entry of tail-anchored proteins factor 1 [K22384]
  get4 (119915815): Golgi to ER traffic protein 4 homolog [K23387]
  ubl4a (119891095): ubiquitin-like protein 4A [K23388]
